Organism: Sphingobacterium alkalisoli. Proteins placed by automatic annotation (unreviewed entries).

Sub-pathway: 2-hydroxy-3-oxobutyl phosphate from D-ribulose 5-phosphate
Step 1 of 1: 3,4-dihydroxy-2-butanone-4-phosphate synthase (EC 4.1.99.12); GTP cyclohydrolase II (EC 3.5.4.25). Genes: ribBA (FAZ19_05965, A0A4U0H444)
  D-ribulose 5-phosphate = (2S)-2-hydroxy-3-oxobutyl phosphate + formate + H(+) [RHEA:18457]
  GTP + 4 H2O = 2,5-diamino-6-hydroxy-4-(5-phosphoribosylamino)-pyrimidine + formate + 2 phosphate + 3 H(+) [RHEA:23704]

Sub-pathway: 5-amino-6-(D-ribitylamino)uracil from GTP
Step 2 of 4: diaminohydroxyphosphoribosylaminopyrimidine deaminase (EC 3.5.4.26); 5-amino-6-(5-phosphoribosylamino)uracil reductase (EC 1.1.1.193). Genes: ribD (FAZ19_08935, A0A4V5LYN4)
  2,5-diamino-6-hydroxy-4-(5-phosphoribosylamino)-pyrimidine + H2O + H(+) = 5-amino-6-(5-phospho-D-ribosylamino)uracil + NH4(+) [RHEA:21868]
  5-amino-6-(5-phospho-D-ribitylamino)uracil + NADP(+) = 5-amino-6-(5-phospho-D-ribosylamino)uracil + NADPH + H(+) [RHEA:17845]

Sub-pathway: riboflavin from 2-hydroxy-3-oxobutyl phosphate and 5-amino-6-(D-ribitylamino)uracil
Step 1 of 2: 6,7-dimethyl-8-ribityllumazine synthase (EC 2.5.1.78). Genes: ribH (FAZ19_15160, A0A4U0GZ73)
  (2S)-2-hydroxy-3-oxobutyl phosphate + 5-amino-6-(D-ribitylamino)uracil = 6,7-dimethyl-8-(1-D-ribityl)lumazine + phosphate + 2 H2O + H(+) [RHEA:26152]

Pathway: riboflavin biosynthesis (cofactor biosynthesis) in Sphingobacterium alkalisoli.
